Glutathione metabolism - Olsenella sp. oral taxon 807
KEGG pathway olo00480
Organism: Olsenella sp. oral taxon 807 (Prokaryotes > Bacteria > Actinomycetota > Olsenella)
The steps and any description are KEGG's general ones. This genome's genes are matched to them by orthology.
Class: Metabolism > Metabolism of other amino acids

Reactions
- L-Glutamate => gamma-L-Glutamyl-L-cysteine. ATP + L-Glutamate + L-Cysteine <=> ADP + Orthophosphate + gamma-L-Glutamyl-L-cysteine (R00894, EC 6.3.2.2). Catalysed by glutamate---cysteine ligase: ADJ70_10290.
- Glutathione => Glutathione disulfide. Hydrogen peroxide + 2 Glutathione <=> Glutathione disulfide + 2 H2O (R00274, EC 1.11.1.9). Catalysed by glutathione peroxidase: ADJ70_02075.
- NADP+ => NADPH. Isocitrate + NADP+ <=> 2-Oxoglutarate + CO2 + NADPH + H+ (R00267, EC 1.1.1.42). Catalysed by isocitrate dehydrogenase: ADJ70_11485.
- Putrescine => Spermidine. S-Adenosylmethioninamine + Putrescine <=> 5'-Methylthioadenosine + Spermidine (R01920, EC 2.5.1.16). Catalysed by spermidine synthase: ADJ70_11755.
- Cadaverine => Aminopropylcadaverine. S-Adenosylmethioninamine + Cadaverine <=> 5'-Methylthioadenosine + Aminopropylcadaverine (R08359, EC 2.5.1.16). Catalysed by spermidine synthase: ADJ70_11755.
